Organism: Pseudochrobactrum asaccharolyticum. Proteins placed by automatic annotation (unreviewed entries).

Sub-pathway: (R)-lactate from methylglyoxal
Step 2 of 2: hydroxyacylglutathione hydrolase (EC 3.1.2.6). Genes: gloB (DFR47_102667, A0A366E664)
  an S-(2-hydroxyacyl)glutathione + H2O = a 2-hydroxy carboxylate + glutathione + H(+) [RHEA:21864]

Pathway: methylglyoxal degradation (secondary metabolite metabolism) in Pseudochrobactrum asaccharolyticum.
